# Two-component system - Candidatus Bandiella numerosa
KEGG pathway bnu02020
Organism: Candidatus Bandiella numerosa (Prokaryotes > Bacteria > Alphaproteobacteria > Bandiella)
The steps and any description are KEGG's general ones. This genome's genes are matched to them by orthology.
Class: Environmental Information Processing > Signal transduction

Interactions and regulation (reference wiring, genes placed by orthology):
  Potassium cation is linked to N3Z17_05410 [envZ] (relation type not given).
  N3Z17_05410 [envZ] activates N3Z17_05455 [ompR] by phosphorylation.
  Nitrogen is linked to N3Z17_06500 [ntrY] (relation type not given).
  N3Z17_06500 [ntrY] activates N3Z17_02010 [ntrX] by phosphorylation.
  N3Z17_02720 [pleD] is linked to 3',5'-Cyclic diGMP (relation type not given).

Genes:
  N3Z17_05965: response regulator [K07657]
  N3Z17_05410: HAMP domain-containing histidine kinase [K07638; EC 2.7.13.3]
  N3Z17_05455: response regulator transcription factor [K07659]
  N3Z17_03725: Do family serine endopeptidase [K04771; EC 3.4.21.107]
  N3Z17_02640: flagellin [K02406]
  motA (N3Z17_05340): flagellar motor stator protein MotA [K02556]
  N3Z17_03175: DnaA/Hda family protein [K02313]
  N3Z17_06985: DnaA/Hda family protein [K02313]
  N3Z17_03585: M15 family metallopeptidase [K08641; EC 3.4.13.22]
  csrA (N3Z17_05435): carbon storage regulator CsrA [K03563]
  N3Z17_00545: hypothetical protein [K01915; EC 6.3.1.2]
  N3Z17_06500: ATP-binding protein [K13598; EC 2.7.13.3]
  N3Z17_02010: sigma-54 dependent transcriptional regulator [K13599]
  N3Z17_03450: cation:dicarboxylase symporter family transporter [K11103]
  rpoN (N3Z17_02960): RNA polymerase factor sigma-54 [K03092]
  N3Z17_04390: response regulator [K03413]
  N3Z17_04395: response regulator [K03413]
  N3Z17_05135: response regulator [K03413]
  N3Z17_02720: diguanylate cyclase [K02488; EC 2.7.7.65]
  petA (N3Z17_00945): ubiquinol-cytochrome c reductase iron-sulfur subunit [K00411; EC 7.1.1.8]
  N3Z17_02760: cytochrome b N-terminal domain-containing protein [K00412]
  N3Z17_06200: cytochrome c1 [K00413]
  N3Z17_01620: cytochrome c family protein [K08738]
  ccoN (N3Z17_01600): cytochrome-c oxidase, cbb3-type subunit I [K00404; EC 7.1.1.9]
  ccoO (N3Z17_01595): cytochrome-c oxidase, cbb3-type subunit II [K00405]
  ccoP (N3Z17_01590): cytochrome-c oxidase, cbb3-type subunit III [K00406]
  N3Z17_05740: cytochrome ubiquinol oxidase subunit I [K00425; EC 7.1.1.7]
  cydB (N3Z17_05735): cytochrome d ubiquinol oxidase subunit II [K00426; EC 7.1.1.7]
  N3Z17_00630: TolC family protein [K12340]
